Pathway: Ascorbate and aldarate metabolism - Otariodibacter oris
KEGG pathway ooi00053
Organism: Otariodibacter oris (Prokaryotes > Bacteria > other Gammaproteobacteria > Otariodibacter)
Projected from a reference pathway through KEGG orthologs, so not all of it need apply to this organism.
Class: Metabolism > Carbohydrate metabolism

Ascorbate degradation, ascorbate => D-xylulose-5P (module M00550, partly present):
Step 1: Ascorbate => L-Ascorbate 6-phosphate. Reaction R07671. No gene is listed for this step.
Step 2: L-Ascorbate 6-phosphate => 3-Dehydro-L-gulonate 6-phosphate. Reaction R07677. No gene is listed for this step.
Step 3: 3-Dehydro-L-gulonate 6-phosphate => L-Xylulose 5-phosphate. 3-Dehydro-L-gulonate 6-phosphate + H+ <=> L-Xylulose 5-phosphate + CO2 (R07125, EC 4.1.1.85). Catalysed by 3-dehydro-L-gulonate-6-phosphate decarboxylase: ulaD (A6A10_00685).
Step 4: L-Xylulose 5-phosphate => L-Ribulose 5-phosphate. L-Ribulose 5-phosphate <=> L-Xylulose 5-phosphate (R03244, EC 5.1.3.22). Catalysed by L-ribulose-5-phosphate 3-epimerase: A6A10_00680.
Step 5: L-Ribulose 5-phosphate <=> D-Xylulose 5-phosphate (R05850, EC 5.1.3.4). Catalysed by L-ribulose-5-phosphate 4-epimerase: A6A10_00675.

Further reactions:
  L-Gulonate <=> L-Gulono-1,4-lactone. L-Gulono-1,4-lactone + H2O <=> L-Gulonate (R02933, EC 3.1.1.17). Catalysed by gluconolactonase: A6A10_00735.
  3-Dehydro-L-gulonate <=> (4R,5S)-4,5,6-Trihydroxy-2,3-dioxohexanoate. 3-Dehydro-L-gulonate + NAD+ <=> (4R,5S)-4,5,6-Trihydroxy-2,3-dioxohexanoate + NADH + H+ (R02637, EC 1.1.1.130). Catalysed by 3-dehydro-L-gulonate 2-dehydrogenase: A6A10_00695, A6A10_00745.
  3-Dehydro-L-gulonate <=> (4R,5S)-4,5,6-Trihydroxy-2,3-dioxohexanoate. 3-Dehydro-L-gulonate + NADP+ <=> (4R,5S)-4,5,6-Trihydroxy-2,3-dioxohexanoate + NADPH + H+ (R02639, EC 1.1.1.130). Catalysed by 3-dehydro-L-gulonate 2-dehydrogenase: A6A10_00695, A6A10_00745.
  3-Dehydro-L-gulonate => 3-Dehydro-L-gulonate 6-phosphate. 3-Dehydro-L-gulonate + ATP <=> 3-Dehydro-L-gulonate 6-phosphate + ADP (R07127, EC 2.7.1.53). Catalysed by L-xylulokinase: A6A10_00740.
